Biotin biosynthesis in Saccharomonospora viridis DSM 43017

Genome GCF_000023865.1 (Actinomycetota); 7 of 8 orthologous groups present.

- UbiE, Ubiquinone/menaquinone biosynthesis C-methylase UbiE/MenG (COG2226): SVIR_RS01130 (WP_041323220.1, 206 aa), SVIR_RS01545 (WP_012795828.1, 232 aa), SVIR_RS04850 (WP_037308358.1, 262 aa), SVIR_RS06200 (WP_015785633.1, 198 aa), SVIR_RS08985 (WP_015786180.1, 349 aa), SVIR_RS09555 (WP_244862283.1, 215 aa), SVIR_RS12660 (WP_015786897.1, 282 aa), SVIR_RS12905 (WP_041322867.1, 242 aa), SVIR_RS13205 (WP_041322889.1, 569 aa), SVIR_RS13890 (WP_015787138.1, 325 aa), SVIR_RS14220 (WP_037307541.1, 210 aa), SVIR_RS15305 (WP_015787418.1, 232 aa), SVIR_RS17765 (WP_049824613.1, 253 aa)
- CypX, Cytochrome P450 (COG2124; EC 1.14.14.46): SVIR_RS01150 (WP_012795749.1, 445 aa), SVIR_RS03455 (WP_012796206.1, 788 aa), SVIR_RS04065 (WP_012796324.1, 416 aa), SVIR_RS08670 (WP_169308141.1, 386 aa), SVIR_RS09485 (WP_015786279.1, 441 aa), SVIR_RS10850 (WP_015786547.1, 451 aa), SVIR_RS11080 (WP_015786593.1, 403 aa), SVIR_RS11100 (WP_015786597.1, 409 aa), SVIR_RS13165 (WP_174263897.1, 424 aa), SVIR_RS16385 (WP_015787622.1, 406 aa), SVIR_RS16410 (WP_015787627.1, 410 aa)
  a C2-C8-saturated long-chain fatty acyl-[ACP] + 2 reduced [flavodoxin] + 3 O2 = 6-carboxyhexanoyl-[ACP] + a fatty aldehyde + 2 oxidized [flavodoxin] + 3 H2O + 3 H(+)
- BioF, 7-keto-8-aminopelargonate synthetase (COG0156; EC 2.3.1.47): SVIR_RS04930 (WP_012796497.1, 395 aa)
  6-carboxyhexanoyl-[ACP] + L-alanine + H(+) = (8S)-8-amino-7-oxononanoate + holo-[ACP] + CO2
- BioA, Adenosylmethionine-8-amino-7-oxononanoate aminotransferase (COG0161; EC 2.6.1.62): SVIR_RS05255 (WP_015785448.1, 430 aa)
  (8S)-8-amino-7-oxononanoate + S-adenosyl-L-methionine = S-adenosyl-4-methylsulfanyl-2-oxobutanoate + (7R,8S)-7,8-diammoniononanoate
- BioD, Dethiobiotin synthetase (COG0132; EC 6.3.3.3): SVIR_RS05260 (WP_015785449.1, 240 aa)
  (7R,8S)-7,8-diammoniononanoate + CO2 + ATP = (4R,5S)-dethiobiotin + ADP + phosphate + 3 H(+)
- BioB, Biotin synthase (COG0502; EC 2.8.1.6): SVIR_RS05265 (WP_015785450.1, 338 aa)
  (4R,5S)-dethiobiotin + (sulfur carrier)-SH + 2 reduced [2Fe-2S]-[ferredoxin] + 2 S-adenosyl-L-methionine = (sulfur carrier)-H + biotin + 2 5'-deoxyadenosine + 2 L-methionine + 2 oxidized [2Fe-2S]-[ferredoxin]
- BirA2, Biotin-protein ligase (COG0340; EC 6.3.4.15): SVIR_RS02890 (WP_012796090.1, 275 aa)
  biotin + L-lysyl-[protein] + ATP = N(6)-biotinyl-L-lysyl-[protein] + AMP + diphosphate + H(+)
Not found in this genome: BioW (COG1424)
